Organism: Novosphingobium sediminicola. Proteins placed by automatic annotation (unreviewed entries).

Member: glycine hydroxymethyltransferase (EC 2.1.2.1); D-alanine 2-hydroxymethyltransferase (EC 2.1.2.7). Genes: glyA (GGR38_001680, A0A7W6CKR8)
  (6R)-5,10-methylene-5,6,7,8-tetrahydrofolate + glycine + H2O = (6S)-5,6,7,8-tetrahydrofolate + L-serine [RHEA:15481]
  (6R)-5,10-methylene-5,6,7,8-tetrahydrofolate + D-alanine + H2O = 2-methylserine + (6S)-5,6,7,8-tetrahydrofolate [RHEA:10064]
Member: methylenetetrahydrofolate reductase (NADH) (EC 1.5.1.54); methylenetetrahydrofolate reductase [NAD(P)H] (EC 1.5.1.20). Genes: GGR38_000140 (A0A7W6CFB3), GGR38_003981 (A0A7W6CM88)
  (6S)-5-methyl-5,6,7,8-tetrahydrofolate + NAD(+) = (6R)-5,10-methylene-5,6,7,8-tetrahydrofolate + NADH + H(+) [RHEA:19821]
Member: methylenetetrahydrofolate dehydrogenase (NADP(+)) (EC 1.5.1.5); methenyltetrahydrofolate cyclohydrolase (EC 3.5.4.9). Genes: folD (GGR38_000514, A0A7W6CLD7)
  (6R)-5,10-methylene-5,6,7,8-tetrahydrofolate + NADP(+) = (6R)-5,10-methenyltetrahydrofolate + NADPH [RHEA:22812]
  (6R)-5,10-methenyltetrahydrofolate + H2O = (6R)-10-formyltetrahydrofolate + H(+) [RHEA:23700]
Member: methenyltetrahydrofolate cyclohydrolase (EC 3.5.4.9); methylenetetrahydrofolate dehydrogenase (NADP(+)) (EC 1.5.1.5). Genes: folD (GGR38_001296, A0A7W6G566)
  (6R)-5,10-methenyltetrahydrofolate + H2O = (6R)-10-formyltetrahydrofolate + H(+) [RHEA:23700]
  (6R)-5,10-methylene-5,6,7,8-tetrahydrofolate + NADP(+) = (6R)-5,10-methenyltetrahydrofolate + NADPH [RHEA:22812]
Other members. Genes: GGR38_001294 (A0A7W6CMT3)

Pathway: tetrahydrofolate interconversion (one-carbon metabolism) in Novosphingobium sediminicola.
